Lipoprotein biosynthesis (signal peptide cleavage) in Aquibium carbonis

Class: Protein modification. Proteins placed by automatic annotation (unreviewed entries).

Other members. Genes: lspA (EJC49_10070, A0A3R9YFT1), lspA (EJC49_23560, A0A429YLY0), lspA (EJC49_09860, A0A429YYM0)
